ROS detoxification in Bacillus licheniformis ERR2221106
Subsystem of AGORA2 Bacillus licheniformis ERR2221106, a genome-scale metabolic model of Bacillus licheniformis ERR2221106, version 2.01. It holds 3 reactions and 10 genes.

reaction | equation | compartment | EC | gene rule | PMID
Superoxide Dismutase | 2 H+ + 2 superoxide -> Hydrogen peroxide + O2 | cytosol | 1.15.1.1 | ERR2221106.contigs.RAST.CDS.3904 or ERR2221106.contigs.RAST.CDS.1582 or ERR2221106.contigs.RAST.CDS.1573 | -
hydrogen peroxide reductase (thioredoxin) | Hydrogen peroxide + Reduced thioredoxin -> 2 H2O + Oxidized thioredoxin | cytosol | 1.11.1.7 | ERR2221106.contigs.RAST.CDS.1936 or ERR2221106.contigs.RAST.CDS.4284 or ERR2221106.contigs.RAST.CDS.825 or ERR2221106.contigs.RAST.CDS.4060 | -
Hydrogen-Peroxide:Hydrogen-Peroxide Oxidoreductase Ec:1.11.1.6 | 2 Hydrogen peroxide -> 2 H2O + O2 | cytosol | 1.11.1.6 | ERR2221106.contigs.RAST.CDS.2763 or ERR2221106.contigs.RAST.CDS.2836 or ERR2221106.contigs.RAST.CDS.2837 | -